XMP biosynthesis via de novo pathway in Draconibacterium sediminis

Class: Purine metabolism. Proteins placed by automatic annotation (unreviewed entries).

Sub-pathway: XMP from IMP
Step 1 of 1: IMP dehydrogenase (EC 1.1.1.205). Genes: guaB (LH29_13625, A0A0D8J8I5)
  IMP + NAD(+) + H2O = XMP + NADH + H(+) [RHEA:11708]
